L-serine biosynthesis in Mycolicibacterium llatzerense

Class: Amino-acid biosynthesis. Proteins placed by automatic annotation (unreviewed entries).

Sub-pathway: L-serine from 3-phospho-D-glycerate
Step 1 of 3: phosphoglycerate dehydrogenase (EC 1.1.1.95); 2-oxoglutarate reductase (EC 1.1.1.399). Genes: TL10_17405 (A0A0D1LI12)
  (2R)-3-phosphoglycerate + NAD(+) = 3-phosphooxypyruvate + NADH + H(+) [RHEA:12641]
  (R)-2-hydroxyglutarate + NAD(+) = 2-oxoglutarate + NADH + H(+) [RHEA:49612]
Step 2 of 3: phosphoserine transaminase (EC 2.6.1.52). Genes: serC (TL10_00080, A0A0D1JAW2)
  O-phospho-L-serine + 2-oxoglutarate = 3-phosphooxypyruvate + L-glutamate [RHEA:14329]
  4-(phosphooxy)-L-threonine + 2-oxoglutarate = (R)-3-hydroxy-2-oxo-4-phosphooxybutanoate + L-glutamate [RHEA:16573]
Step 3 of 3: phosphoserine phosphatase (EC 3.1.3.3). Genes: TL10_25195 (A0A0D1LEH3)
  O-phospho-D-serine + H2O = D-serine + phosphate [RHEA:24873]
  O-phospho-L-serine + H2O = L-serine + phosphate [RHEA:21208]
